MapMan bin: transport > misc;protein > targeting > secretory pathway > unspecified;DNA > unspecified
Species: Chlamydomonas reinhardtii
Database: MapMan bin assignment (MapMan 3, JGI v5.5)
Parent bin: transport > misc;protein > targeting > secretory pathway > unspecified;DNA

Genes assigned to this bin (5):
CHLRE_12g527050v5, CHLRE_10g444250v5, CHLRE_02g141950v5, CHLRE_02g147800v5, CHLRE_17g703200v5
